Exchange/demand reaction in Streptococcus mitis SPAR10
Subsystem of AGORA2 Streptococcus mitis SPAR10, a genome-scale metabolic model of Streptococcus mitis SPAR10, version 2.01. It holds 128 reactions and 121 genes.

1. Demand for ATP, Cytosolic
   ATP + H2O => ADP + H+ + phosphate  (cytosol)
   MetaNetX MNXR892

2. DNA replication
   => DNA replication  (cytosol)
   Genes: SPAR10_RS09015 and unknown gene and SPAR10_RS04830 and SPAR10_RS09375 and SPAR10_RS03825 and (SPAR10_RS05595 or WP_004251723.1) and SPAR10_RS08955 and SPAR10_RS03405 and SPAR10_RS09635 and SPAR10_RS10015 and SPAR10_RS08900 and SPAR10_RS05590 and (WP_004252379.1 or SPAR10_RS07020 or WP_004251844.1) and SPAR10_RS08880 and SPAR10_RS09140 and (SPAR10_RS09300 or WP_004253452.1) and unknown gene and (WP_004253434.1 or SPAR10_RS09275) and SPAR10_RS07655 and SPAR10_RS07615 and SPAR10_RS03830 and (SPAR10_RS09975 or WP_004253855.1 or WP_004253857.1) and (SPAR10_RS07890 or WP_004252672.1)

3. Protein biosynthesis
   => Protein biosynthesis  (cytosol)
   Genes: SPAR10_RS08700 and unknown gene and SPAR10_RS07750 and SPAR10_RS03890 and SPAR10_RS03085 and SPAR10_RS04525 and SPAR10_RS04290 and SPAR10_RS04200 and SPAR10_RS04275 and SPAR10_RS05355 and SPAR10_RS04315 and SPAR10_RS06430 and SPAR10_RS04280 and SPAR10_RS04270 and SPAR10_RS06070 and SPAR10_RS09235 and SPAR10_RS04225 and SPAR10_RS03960 and SPAR10_RS10195 and SPAR10_RS05365 and (WP_004251384.1 or SPAR10_RS04825) and SPAR10_RS06500 and SPAR10_RS02740 and SPAR10_RS04195 and SPAR10_RS04620 and SPAR10_RS04235 and SPAR10_RS04515 and SPAR10_RS07745 and SPAR10_RS09995 and SPAR10_RS09145 and (SPAR10_RS03785 or WP_004250920.1) and unknown gene and SPAR10_RS04205 and SPAR10_RS09175 and SPAR10_RS02925 and SPAR10_RS06060 and SPAR10_RS10000 and SPAR10_RS07015 and SPAR10_RS03090 and SPAR10_RS09225 and SPAR10_RS04245 and SPAR10_RS09590 and SPAR10_RS03550 and (WP_033630845.1 or SPAR10_RS02485) and SPAR10_RS04250 and SPAR10_RS04330 and SPAR10_RS06440 and SPAR10_RS07755 and SPAR10_RS07590 and SPAR10_RS02790 and SPAR10_RS03200 and SPAR10_RS03195 and SPAR10_RS03170 and SPAR10_RS04210 and SPAR10_RS02545 and SPAR10_RS04230 and SPAR10_RS07445 and SPAR10_RS02435 and SPAR10_RS04285 and SPAR10_RS07025 and SPAR10_RS04255 and SPAR10_RS05950 and SPAR10_RS03545 and SPAR10_RS06135 and SPAR10_RS04295 and SPAR10_RS06065 and SPAR10_RS04320 and SPAR10_RS04220 and SPAR10_RS04265 and SPAR10_RS08640 and SPAR10_RS04215 and SPAR10_RS04000 and SPAR10_RS04260 and SPAR10_RS10495 and SPAR10_RS04240 and SPAR10_RS08805 and SPAR10_RS07740

4. RNA transcription
   => RNA transcription  (cytosol)
   Genes: unknown genes and SPAR10_RS06630 and SPAR10_RS07945 and SPAR10_RS07950 and SPAR10_RS08655 and (SPAR10_RS07650 or WP_004252602.1) and (SPAR10_RS07895 or WP_004252673.1) and (SPAR10_RS04345 or WP_004251130.1) and SPAR10_RS04325 and SPAR10_RS10265 and SPAR10_RS10260 and SPAR10_RS05825

Boundary reactions, cytosol, leaves the system: 4-Hydroxy-benzyl alcohol; 5-deoxyribose; Hydroquinone; Sodium; teichuronic acid (GlcA + GalNac, 45 repeating unit).

Boundary reactions, cytosol, both ways: 4,5-dihydroxy-2,3-pentanedione; Produced biomass; Peptidoglycan polymer (n-1 subunits).

Boundary reactions, extracellular space, both ways: 1,2-Diacyl-sn-glycerol (dioctadecanoyl, n-C18:0); meso-2,6-Diaminoheptanedioate; 7-Aminoclonazepam; chenodeoxycholate; Acetate; Acetaldehyde; N-acetyl-D-glucosamine; Adenosylcobalamin; L-alanyl-L-aspartate; L-alanyl-L-glutamine; L-alanyl-L-glutamate; L-alanylglycine; L-alanyl-L-histidine; L-alanyl-L-leucine; L-alanyl-L-threonine; 7-Amino Nitrozepam; L-arabinose; Arbutin; L-arginine; Biotin; calcium(2+); Cob(I)alamin; Cob(II)alamin; Cadmium; L-cysteinylglycine; Chloramphenicol; Cholate; Chloride; Carbon dioxide; Co2+; Cu2+; L-cysteine; Clonazepam; deoxycholic acid; Gemcitabine; 2,2-Difluorodeoxyuridine; glycochenodeoxycholate; Diacetyl; Ethanol; Fe3+; Folate; Formate; D-Fructose; D-Galactose; galactitol; D-Glucosamine; glycocholate; D-glucose; L-glutamine; Glycine; Glycyl-L-asparagine; Glycyl-L-aspartate; glycine betaine; Gly-Cys; Glycyl-L-glutamine; Glycyl-L-glutamate; Glycylleucine; Glycyl-L-methionine; Glycylphenylalanine; Glycylproline; Glycyl-L-tyrosine; proton; Water; Hg2+; L-histidine; L-isoleucine; potassium; L-lactate; Lactulose; Lactose; L-leucine; Maltose; Maltohexaose; maltotriose; D-Mannose; D-Methionine; L-methionine; L-methionyl-L-alanine; L-methionine-R-sulfoxide; L-Methionine Sulfoxide; magnesium; Mn2+; D-Mannitol; Menaquinone 7; Sodium; Nicotinate; Nitrosochloramphenicol; Ammonium; Nitrazepam, Benzalin, Neozepam; O2; Lead; Protoheme; hydrogenphosphate; (R)-Pantothenate; L-proline; Putrescine; Pyridoxine; Riboflavin; Salicin; D-glucitol; L-serine; Siroheme; sulfate; Spermidine; Succinate; Sucrose; Taurine; taurocholate; taurochenodeoxycholate; Taurodeoxycholic acid; Thiamin; Trehalose; uracil; L-valine; Xanthine; Zinc.